RNA biosynthesis > transcriptional regulation > NIN-like  transcription factor superfamily > transcription factor (NLP)
Oryza alta, MapMan bin assignment (PLAZA 5.0)

Identifier: 15.5.6.2
Parent bin: RNA biosynthesis > transcriptional regulation > NIN-like  transcription factor superfamily

Genes assigned to this bin (16):
- GWHGAZTO000326
- GWHGAZTO000327
- GWHGAZTO011220
- GWHGAZTO011221
- GWHGAZTO011222
- GWHGAZTO016472
- GWHGAZTO016473
- GWHGAZTO021962
- GWHGAZTO030263
- GWHGAZTO040420
- GWHGAZTO052601
- GWHGAZTO054102
- GWHGAZTO063317
- GWHGAZTO068191
- GWHGAZTO079953
- GWHGAZTO099016
